Polyprenyl Metabolism in Isoptericola dokdonensis DS 3
Subsystem of EMBL GEMs Isoptericola dokdonensis DS 3, a genome-scale metabolic model of Isoptericola dokdonensis DS 3. It holds 4 reactions and 1 gene.
The model file names no subsystems; reactions are grouped by the subsystem or pathway that their identifiers have in BiGG, VMH, KEGG or MetaCyc, so a group may be only a fragment of its pathway.

reaction | equation | compartment | EC | gene rule | PMID
DCPDPS | Farnesyl diphosphate + 7 Isopentenyl diphosphate → 7 Diphosphate + (E,E,E,E,E,E,E,Z,Z) Decaprenyl diphosphate | cytosol | - | - | -
UDPDPS2 | Isopentenyl diphosphate + (E,E,E,E,E,E,E,Z,Z) Decaprenyl diphosphate → Diphosphate + Undecaprenyl diphosphate | cytosol | - | WP_068200590.1 | -
Decaprenyl synthase | Farnesyl diphosphate + 7 Isopentenyl diphosphate → 7 Diphosphate + All trans Decaprenyl diphosphate | cytosol | 2.5.1.91 | - | -
Undecaprenyl-diphosphate synthase | Isopentenyl diphosphate + All trans Decaprenyl diphosphate → Diphosphate + Undecaprenyl diphosphate | cytosol | - | WP_068200590.1 | -